A KEGG organism pathway
Organism: Ephemeroptericola cinctiostellae (Prokaryotes > Bacteria > Betaproteobacteria > Ephemeroptericola)
Genes are placed on KEGG's reference pathway by orthology. The organism may not use every step.

[Reactions]
  3-Oxo-OPC8-CoA => OPC6-CoA. OPC6-CoA + Acetyl-CoA <=> CoA + 3-Oxo-OPC8-CoA (R07891, EC 2.3.1.16). Catalysed by acetyl-CoA acyltransferase: fadA (DTO96_100366).
  3-Oxo-OPC6-CoA => OPC4-CoA. OPC4-CoA + Acetyl-CoA <=> CoA + 3-Oxo-OPC6-CoA (R07895, EC 2.3.1.16). Catalysed by acetyl-CoA acyltransferase: fadA.
  3-Oxo-OPC4-CoA => (+)-7-Isojasmonic acid CoA. (+)-7-Isojasmonic acid CoA + Acetyl-CoA <=> CoA + 3-Oxo-OPC4-CoA (R07899, EC 2.3.1.16). Catalysed by acetyl-CoA acyltransferase: fadA.

This pathway is alpha-Linolenic acid metabolism - Ephemeroptericola cinctiostellae.
KEGG pathway hyf00592
Class: Metabolism > Lipid metabolism
